Organism: Gossypium hirsutum
Source: MapMan bin assignment (PLAZA 5.0)

Genes assigned to this bin (6):
Gohir.D03G162000, Gohir.A08G171900, Gohir.D08G190300, Gohir.A12G219850, Gohir.D12G222000, Gohir.A03G008900

MapMan bin: Carbohydrate metabolism > fermentation > lactic acid fermentation > L-lactate dehydrogenase
Identifier: 3.11.2.1
Parent bin: Carbohydrate metabolism > fermentation > lactic acid fermentation
